MapMan bin: RNA biosynthesis > transcriptional regulation > transcriptional repression > transcriptional repressor (TIE/SPL)
Species: Setaria italica
Database: MapMan bin assignment (PLAZA 5.0)
Identifier: 15.5.51.4
Parent bin: RNA biosynthesis > transcriptional regulation > transcriptional repression

Genes assigned to this bin (5):
- Seita.3G149600
- Seita.3G188300
- Seita.5G007900
- Seita.5G148600
- Seita.5G269100
